Organism: Microbacterium terrae. Proteins placed by automatic annotation (unreviewed entries).

Member: apolipoprotein N-acyltransferase (EC 2.3.1.269). Genes: lnt (RS81_03030, A0A0M2H1T3)
  N-terminal S-1,2-diacyl-sn-glyceryl-L-cysteinyl-[lipoprotein] + a glycerophospholipid = N-acyl-S-1,2-diacyl-sn-glyceryl-L-cysteinyl-[lipoprotein] + a 2-acyl-sn-glycero-3-phospholipid + H(+) [RHEA:48228]

Pathway: lipoprotein biosynthesis (N-acyl transfer) (protein modification) in Microbacterium terrae.
